# Hippo signaling pathway - multiple species - Amyelois transitella (navel orangeworm)
KEGG pathway atra04392
Organism: Amyelois transitella (navel orangeworm) (Eukaryotes > Animals > Insects > Lepidoptera)
Genes are placed on KEGG's reference pathway by orthology. The organism may not use every step.
Only part of this genome's gene assignments is listed here.
Class: Environmental Information Processing > Signal transduction

## Interactions and regulation (reference wiring, genes placed by orthology)
  Key: -> activation, -| inhibition, => induced expression, =| repressed expression, --- binding, -+- dissociation, ..> indirect effect, -/- lost interaction, ... state change.
  ds -> the complex of kibra + Mer (indirect effect)
  ft -> the complex of kibra + Mer (indirect effect)
  dco -> the complex of kibra + Mer (indirect effect)
  kibra -> the complex of sav + hpo (indirect effect)
  hpo -> wts; mats (phosphorylation)
  wts -| yki (phosphorylation)
  jub -| sav; wts
  yki --- scalloped
  ds -> the complex of kibra + Mer + ex (indirect effect)
  ft -> the complex of kibra + Mer + ex (indirect effect)
  dco -> the complex of kibra + Mer + ex (indirect effect)
  kibra -> the complex of sav + hpo (indirect effect)
  wts -| yki

## Genes
  hpo (106133379): serine/threonine kinase 3 [K04412]
  mats (106134819): MOB kinase activator 1 [K06685]
  wts (106133109): serine/threonine-protein kinase LATS1/2 [K08791; EC 2.7.11.1]
  dco (106142539): casein kinase 1, epsilon [K08960; EC 2.7.11.1]
  scalloped (106131324): transcriptional enhancer factor [K09448]
  ds (106132258): protocadherin-16/23 [K16507]
  ft (106141558): protocadherin Fat 4 [K16669]
  jub (106129061): LIM domain-containing protein [K16682]
  ex (106129187): protein expanded [K16683]
  Mer (106129956): merlin [K16684]
  kibra (106136642): protein KIBRA [K16685]
  sav (106130602): scaffold protein salvador [K16686]
  yki (106137811): transcriptional coactivator YAP1 [K16687]
